One subsystem of EMBL GEMs Methylophaga muralis Bur 1, a genome-scale metabolic model of Methylophaga muralis Bur 1: 3 reactions.
The model file names no subsystems; reactions are grouped by the subsystem or pathway that their identifiers have in BiGG, VMH, KEGG or MetaCyc, so a group may be only a fragment of its pathway.

reaction | equation | compartment | EC | gene rule | PMID
Palmitoyl CoA desaturase  n C160CoA   n C161CoA | H+ + NADPH + O2 + Palmitoyl-CoA (n-C16:0CoA) => 2 H2O + Hexadecenoyl-CoA (n-C16:1CoA) + NADP+ | cytosol | 1.14.19.1 | - | -
FAO10 | ATP + 9 CoA + 7 FAD + 8 H2O + 8 NAD+ + Octadecenoate (n-C18:1) => 9 Acetyl-CoA + AMP + 7 FADH2 + 8 H+ + 8 NADH + Diphosphate | cytosol | - | - | -
Fatty acid oxidation (octadecanoate) | ATP + 9 CoA + 8 FAD + 8 H2O + 8 NAD+ + Octadecanoate (n-C18:0) => 9 Acetyl-CoA + AMP + 8 FADH2 + 8 H+ + 8 NADH + Diphosphate | cytosol | - | - | -

Subsystem: Fatty Acid Metabolism